Organism: Lonicera japonica
Source: MapMan bin assignment (PLAZA 5.0)

Genes assigned to this bin (1):
- Lj4A732G49

MapMan bin: Protein homeostasis > ubiquitin-proteasome system > ubiquitin-fold protein conjugation > Cullin-based ubiquitylation complexes > CUL4-DDB1 E3 ubiquitin ligase complexes > substrate adaptor activities > substrate adaptor (ASG2)
Identifier: 19.2.2.8.3.4.3
Parent bin: Protein homeostasis > ubiquitin-proteasome system > ubiquitin-fold protein conjugation > Cullin-based ubiquitylation complexes > CUL4-DDB1 E3 ubiquitin ligase complexes > substrate adaptor activities
